# Biosynthesis of unsaturated fatty acids - Alcanivorax borkumensis
KEGG pathway abo01040
Organism: Alcanivorax borkumensis (Prokaryotes > Bacteria > other Gammaproteobacteria > Alcanivorax)
Genes are placed on KEGG's reference pathway by orthology. The organism may not use every step.
Class: Metabolism > Lipid metabolism

Reactions:
  Palmitoyl-CoA => Hexadecanoic acid. Palmitoyl-CoA + H2O <=> CoA + Hexadecanoic acid (R01274, EC 3.1.2.2, 3.1.2.20, 3.1.2.-). Catalysed by acyl-CoA thioesterase I: tesA (ABO_1400); acyl-CoA thioesterase II: tesB (ABO_1029); acyl-CoA thioesterase: ABO_2688.
  Stearoyl-CoA => Oleoyl-CoA. Stearoyl-CoA + 2 Ferrocytochrome b5 + Oxygen + 2 H+ <=> Oleoyl-CoA + 2 Ferricytochrome b5 + 2 H2O (R02222, EC 1.14.19.1). Catalysed by stearoyl-CoA desaturase (Delta-9 desaturase): ABO_2585.
  Links Stearoyl-CoA and Oleoyl-CoA. Stearoyl-CoA + NADPH + H+ + Oxygen <=> Oleoyl-CoA + NADP+ + 2 H2O (R12048, EC 1.14.19.-). Catalysed by NADPH-dependent stearoyl-CoA 9-desaturase: ABO_1716; stearoyl-CoA 9-desaturase NADPH oxidoreductase: ABO_1717.
  Palmitoyl-CoA => Palmitoleoyl-CoA. Palmitoyl-CoA + 2 Ferrocytochrome b5 + Oxygen + 2 H+ <=> Palmitoleoyl-CoA + 2 Ferricytochrome b5 + 2 H2O (R12173, EC 1.14.19.1). Catalysed by stearoyl-CoA desaturase (Delta-9 desaturase): ABO_2585.
